DTTP biosynthesis in Legionella jordanis

Class: Pyrimidine metabolism. Proteins placed by automatic annotation (unreviewed entries).

Member: thymidylate synthase (EC 2.1.1.45). Genes: thyA (Ljor_2104, A0A0W0VD67)
  dUMP + (6R)-5,10-methylene-5,6,7,8-tetrahydrofolate = 7,8-dihydrofolate + dTMP [RHEA:12104]
